NAD(+) biosynthesis in Carassius auratus

Class: Cofactor biosynthesis. Proteins placed by automatic annotation (unreviewed entries).

Sub-pathway: nicotinamide D-ribonucleotide from 5-phospho-alpha-D-ribose 1-diphosphate and nicotinamide
Step 1 of 1: nicotinamide phosphoribosyltransferase (EC 2.4.2.12). Genes: LOC113047893 (A0A6P6K1H7), LOC113055252 (A0A6P6L0S8), LOC113064575 (A0A6P6M3I5), LOC113067909 (A0A6P6MI97), LOC113076104 (A0A6P6N6C2), LOC113101511 (A0A6P6PIL7)
  beta-nicotinamide D-ribonucleotide + diphosphate = 5-phospho-alpha-D-ribose 1-diphosphate + nicotinamide + H(+) [RHEA:16149]

Sub-pathway: nicotinate D-ribonucleotide from nicotinate
Step 1 of 1: nicotinate phosphoribosyltransferase (EC 6.3.4.21). Genes: LOC113077165 (A0A6P6NAW7), LOC113077238 (A0A6P6NB79)
  5-phospho-alpha-D-ribose 1-diphosphate + nicotinate + ATP + H2O = nicotinate beta-D-ribonucleotide + ADP + phosphate + diphosphate [RHEA:36163]

Sub-pathway: deamido-NAD(+) from nicotinate D-ribonucleotide
Step 1 of 1: nicotinate-nucleotide adenylyltransferase (EC 2.7.7.18); nicotinamide-nucleotide adenylyltransferase (EC 2.7.7.1). Genes: nmnat1 (A0A6P6J699), nmnat2 (A0A6P6JQU0), LOC113119079 (A0A6P6RFT3), nmnat3 (A0A6P6RKP6), LOC113120506 (A0A6P6RKZ2)
  nicotinate beta-D-ribonucleotide + ATP + H(+) = deamido-NAD(+) + diphosphate [RHEA:22860]
  beta-nicotinamide D-ribonucleotide + ATP + H(+) = diphosphate + NAD(+) [RHEA:21360]

Sub-pathway: NAD(+) from deamido-NAD(+) (L-Gln route)
Step 1 of 1: NAD(+) synthase (glutamine-hydrolyzing) (EC 6.3.5.1). Genes: nadsyn1 (A0A6P6PRY5)
  deamido-NAD(+) + L-glutamine + ATP + H2O = L-glutamate + AMP + diphosphate + NAD(+) + H(+) [RHEA:24384]

Sub-pathway: quinolinate from L-kynurenine
Step 1 of 3: kynurenine 3-monooxygenase (EC 1.14.13.9). Genes: LOC113069966 (A0A6P6MR62), LOC113092360 (A0A6P6NYJ0)
  L-kynurenine + NADPH + O2 + H(+) = 3-hydroxy-L-kynurenine + NADP(+) + H2O [RHEA:20545]
Step 2 of 3: kynureninase (EC 3.7.1.3). Genes: kynu (A0A6P6P6H6)
  3-hydroxy-L-kynurenine + H2O = 3-hydroxyanthranilate + L-alanine + H(+) [RHEA:25143]
  L-kynurenine + H2O = anthranilate + L-alanine + H(+) [RHEA:16813]
Step 3 of 3: 3-hydroxyanthranilate 3,4-dioxygenase (EC 1.13.11.6). Genes: LOC113057235 (A0A6P6LA58)
  3-hydroxyanthranilate + O2 = (2Z,4Z)-2-amino-3-carboxymuconate 6-semialdehyde [RHEA:17953]

Not placed at a step:
Other members. Genes: LOC113092089 (A0A6P6NXJ8)
